Organism: Avicennia marina
Source: MapMan bin assignment (PLAZA 5.0)

Component (1):
MSTRG.1256

Component (1):
MSTRG.5476

MapMan bin: Cell wall organisation > pectin > homogalacturonan > biosynthesis > GAUT1:GAUT7 galacturonosyltransferase heterodimer
Identifier: 21.3.1.1.1
Parent bin: Cell wall organisation > pectin > homogalacturonan > biosynthesis
Child terms with annotated genes: Cell wall organisation > pectin > homogalacturonan > biosynthesis > GAUT1:GAUT7 galacturonosyltransferase heterodimer > component GAUT1 (1); Cell wall organisation > pectin > homogalacturonan > biosynthesis > GAUT1:GAUT7 galacturonosyltransferase heterodimer > component GAUT7 (1)
